Tspyl2
Organism: Mus musculus (translated from human by orthology)
Identifier: Q7TQI8
Protein name: Testis-specific Y-encoded-like protein 2

Regulation collected from pathway and interaction resources:
1. Cdk2 (Cyclin-dependent kinase 2) acts on Tspyl2 [HPRD, HPRD-phos, PhosphoPoint, PhosphoSite, SIGNOR, iPTMnet, phosphoELM; PMID 11395479, 18669648, 20068231]
2. Ar (Androgen receptor) regulates transcription of Tspyl2 [HTRIdb; PMID 20610535]
3. Myc (Myc proto-oncogene protein) regulates transcription of Tspyl2 [HTRIdb; PMID 18414489]
4. Binding partners, no direction known: Abt1 [HINT, HuRI, IntAct; PMID 33961781, 32296183]; Aptx [HPRD, SPIKE; PMID 16713569]; Coil [HPRD, SPIKE; PMID 16713569]; Csnk2a1 [HINT, HuRI, IntAct; PMID 32707033, 33961781, 32296183]; Nop53 [HINT, HuRI, IntAct; PMID 33961781, 32296183]; Znf687 [HINT, HuRI, IntAct; PMID 26496610, 32296183]